1,4-dihydroxy-2-naphthoate biosynthesis in Corynebacterium imitans

Class: Quinol/quinone metabolism. Proteins placed by automatic annotation (unreviewed entries).

Sub-pathway: 1,4-dihydroxy-2-naphthoate from chorismate
Step 2 of 7: 2-succinyl-5-enolpyruvyl-6-hydroxy-3-cyclohexene-1-carboxylic-acid synthase (EC 2.2.1.9). Genes: menD (CIMIT_01570, A0A076NP73)
  isochorismate + 2-oxoglutarate + H(+) = 5-enolpyruvoyl-6-hydroxy-2-succinyl-cyclohex-3-ene-1-carboxylate + CO2 [RHEA:25593]
Step 4 of 7: o-succinylbenzoate synthase (EC 4.2.1.113). Genes: menC (CIMIT_01555, A0A076NLP1)
  (1R,6R)-6-hydroxy-2-succinyl-cyclohexa-2,4-diene-1-carboxylate = 2-succinylbenzoate + H2O [RHEA:10196]
Step 6 of 7: 1,4-dihydroxy-2-naphthoyl-CoA synthase (EC 4.1.3.36). Genes: menB (CIMIT_01535, A0A076NKN0)
  2-succinylbenzoyl-CoA + H(+) = 1,4-dihydroxy-2-naphthoyl-CoA + H2O [RHEA:26562]
